One subsystem of Gut microbiome atlas model msp_1982, a genome-scale metabolic model of unclassified Bacteroides (metagenomic species pangenome msp_1982): 6 reactions.
The model file names no subsystems; reactions are grouped by the subsystem or pathway that their identifiers have in BiGG, VMH, KEGG or MetaCyc, so a group may be only a fragment of its pathway.

1. myo-Inositol 4-phosphate phosphahydrolase, EC 3.1.3.25
   H2O + Inositol 4-phosphate → Phosphate + H+ + L-Inositol  (cytosol)

2. myo-Inositol-hexakisphosphate 6-phosphohydrolase, EC 3.1.3.26, 3.1.3.62
   H2O + Phytate → Phosphate + H+ + Inositol 1,2,3,5,6-pentakisphosphate  (cytosol)

3. D-myo-Inositol 1,3,4,5-tetrakisphosphate 3-phosphohydrolase, EC 3.1.3.62
   H2O + Inositol 1,3,4,5-tetrakisphosphate → Phosphate + H+ + Ins(1,4,5)P3  (cytosol)

4. 1-Phosphatidyl-D-myo-inositol inositolphosphohydrolase, EC 3.1.4.3, 4.6.1.13
   H2O + 1-Phosphatidyl-myo-inositol → Inositol 1-phosphate + 1,2-Diacyl-sn-glycerol  (cytosol)

5. myo-Inositol 1-phosphate phosphahydrolase, EC 3.1.3.25
   H2O + Inositol 1-phosphate → Phosphate + H+ + L-Inositol  (cytosol)

6. ATP:1-Phosphatidyl-1D-myo-inositol 4-phosphotransferase, EC 2.7.1.67
   ATP + 1-Phosphatidyl-myo-inositol → ADP + Phosphatidylinositol 4-phosphate  (cytosol)

Subsystem: Inositol phosphate metabolism